MapMan bin: External stimuli response > pathogen > pattern-triggered immunity (PTI) network > fungal elicitor response > protein kinase (PBL27/RLCK185)
Species: Tripterygium wilfordii
Database: MapMan bin assignment (PLAZA 5.0)
Identifier: 26.9.1.2.3
Parent bin: External stimuli response > pathogen > pattern-triggered immunity (PTI) network > fungal elicitor response

Genes assigned to this bin (9):
TWI09G0564, TWI15G0709, TWI18G0161, TWI36G0263, TWI38G2209, TWI53G0908, TWI53G1904, TWI63G0576, TWI75G1798
